One subsystem of KBase model GCF_000385565.1, a genome-scale metabolic model of Archaeoglobus sulfaticallidus PM70-1: 3 reactions and 1 gene.
The model file names no subsystems; reactions are grouped by the subsystem or pathway that their identifiers have in BiGG, VMH, KEGG or MetaCyc, so a group may be only a fragment of its pathway.

reaction | equation | compartment | EC | gene rule | PMID
Glycolate oxidase | Glycolate + Ubiquinone-8 <-> Glyoxalate + Ubiquinol-8 | cytosol | - | ASULF_RS07235 | -
Glycolate oxidase | Glycolate + Menaquinone 8 -> Glyoxalate + Menaquinol 8 | cytosol | - | ASULF_RS07235 | -
Glycolate oxidase | Glycolate + 2-Demethylmenaquinone 8 -> Glyoxalate + 2-Demethylmenaquinol 8 | cytosol | - | ASULF_RS07235 | -

Subsystem: Alternate Carbon Metabolism